A KEGG organism pathway
Organism: Nitrospira sp. KM1 (Prokaryotes > Bacteria > Nitrospirota > Nitrospira)
The steps and any description are KEGG's general ones. This genome's genes are matched to them by orthology.

[Reaction sequence 1]
Step 1: D-Glucose 1-phosphate => dTDP-glucose. dTTP + D-Glucose 1-phosphate <=> Diphosphate + dTDP-glucose (R02328, EC 2.7.7.24). Catalysed by glucose-1-phosphate thymidylyltransferase: rffH (W02_13390).
Step 2: dTDP-glucose => dTDP-4-oxo-6-deoxy-D-glucose. dTDP-glucose <=> dTDP-4-oxo-6-deoxy-D-glucose + H2O (R06513, EC 4.2.1.46). Catalysed by dTDP-glucose 4,6-dehydratase: Uxs (W02_12520), rmlB (W02_13380), W02_13590.
Step 3: dTDP-4-oxo-6-deoxy-D-glucose <=> dTDP-4-dehydro-beta-L-rhamnose (R06514, EC 5.1.3.13). Catalysed by dTDP-4-dehydrorhamnose 3,5-epimerase: rmlC (W02_12750), rmlC (W02_20230).
Step 4: dTDP-4-dehydro-beta-L-rhamnose => dTDP-L-rhamnose. dTDP-L-rhamnose + NADP+ <=> dTDP-4-dehydro-beta-L-rhamnose + NADPH + H+ (R02777, EC 1.1.1.133). Catalysed by dTDP-4-dehydrorhamnose reductase: rfbD (W02_13370).

[Reaction sequence 2]
Step 1: GDP-mannose => GDP-4-dehydro-6-deoxy-D-mannose. GDP-mannose <=> GDP-4-dehydro-6-deoxy-D-mannose + H2O (R00888, EC 4.2.1.47). Catalysed by GDPmannose 4,6-dehydratase: gmd (W02_07050).
Step 2: GDP-4-dehydro-6-deoxy-D-mannose => GDP-L-fucose. GDP-L-fucose + NADP+ <=> GDP-4-dehydro-6-deoxy-D-mannose + NADPH + H+ (R05692, EC 1.1.1.271). Catalysed by GDP-L-fucose synthase: fcl (W02_07040).

[Reaction sequence 3 (genes listed for only part of it)]
Step 1: UDP-N-acetyl-alpha-D-glucosamine => UDP-N-acetyl-2-amino-2-deoxy-D-glucuronate. UDP-N-acetyl-alpha-D-glucosamine + 2 NAD+ + H2O <=> UDP-N-acetyl-2-amino-2-deoxy-D-glucuronate + 2 NADH + 2 H+ (R00421, EC 1.1.1.136). Catalysed by UDP-N-acetyl-D-glucosamine/UDP-N-acetyl-D-galactosamine dehydrogenase: W02_12180.
Step 2: UDP-N-acetyl-2-amino-2-deoxy-D-glucuronate <=> UDP-N-acetyl-D-galactosaminuronic acid. Reaction R08706. No gene is listed for this step.
Step 3: From the substrate of step 1: UDP-N-acetyl-alpha-D-glucosamine => UDP-N-acetyl-D-galactosamine. Reaction R00418. No gene is listed for this step.
Step 4: UDP-N-acetyl-D-galactosamine => UDP-N-acetyl-D-galactosaminuronic acid. UDP-N-acetyl-D-galactosamine + 2 NAD+ + H2O <=> UDP-N-acetyl-D-galactosaminuronic acid + 2 NADH + 2 H+ (R06894, EC 1.1.1.-). Catalysed by UDP-N-acetyl-D-glucosamine/UDP-N-acetyl-D-galactosamine dehydrogenase: W02_12180.

[Further reactions]
* UDP-glucose => UDP-glucuronate. UDP-glucose + H2O + 2 NAD+ <=> UDP-glucuronate + 2 NADH + 2 H+ (R00286, EC 1.1.1.22). Catalysed by UDPglucose 6-dehydrogenase: udg (W02_21600).
* D-Glucose 1-phosphate <=> CDP-glucose. CTP + D-Glucose 1-phosphate <=> Diphosphate + CDP-glucose (R00956, EC 2.7.7.33). Catalysed by glucose-1-phosphate cytidylyltransferase: rfbF (W02_08370), rfbF (W02_12790).
* CDP-3,6-dideoxy-D-glucose <=> CDP-3,6-dideoxy-D-mannose (R04266, EC 5.1.3.10). Catalysed by CDP-paratose 2-epimerase: W02_12610.
* UDP-N-acetyl-alpha-D-glucosamine <=> UDP-N-acetyl-D-mannosamine (R00420, EC 5.1.3.14). Catalysed by UDP-N-acetylglucosamine 2-epimerase (non-hydrolysing): W02_07020, W02_12500.
* D-Mannose 1-phosphate <=> GDP-mannose. GTP + D-Mannose 1-phosphate <=> Diphosphate + GDP-mannose (R00885, EC 2.7.7.13). Catalysed by mannose-1-phosphate guanylyltransferase / mannose-6-phosphate isomerase: cpsB (W02_13350).
* D-Glucose 1-phosphate <=> UDP-glucose. UTP + D-Glucose 1-phosphate <=> Diphosphate + UDP-glucose (R00289, EC 2.7.7.9). Catalysed by UTP--glucose-1-phosphate uridylyltransferase: galU (W02_13990).
* N-Acetyl-alpha-D-glucosamine 1-phosphate => UDP-N-acetyl-alpha-D-glucosamine. UTP + N-Acetyl-alpha-D-glucosamine 1-phosphate <=> Diphosphate + UDP-N-acetyl-alpha-D-glucosamine (R00416, EC 2.7.7.23). Catalysed by bifunctional UDP-N-acetylglucosamine pyrophosphorylase / glucosamine-1-phosphate N-acetyltransferase: glmU (W02_13060).

[Other genes on the map]
* W02_18620: putative UDP-glucose 4-epimerase [K01784; EC 5.1.3.2]
* W02_21870: putative 37.6 kDa protein in cld 5'region [K08679; EC 5.1.3.6]

[Compounds on the reference map, across all species]
UDP-glucose; UDP-N-acetyl-alpha-D-glucosamine; UDP-alpha-D-galactose; D-Fructose 6-phosphate; GDP-mannose; D-Glucose 1-phosphate; CMP-N-acetylneuraminate; UDP-glucuronate; UDP-N-acetyl-D-galactosamine; N-Acetylneuraminate; D-Mannose 6-phosphate; GDP-L-fucose; CDP-glucose; UDP-D-galacturonate; D-Mannose 1-phosphate; N-Acetyl-D-mannosamine; dTDP-4-dehydro-beta-L-rhamnose; dTDP-glucose; UDP-N-acetyl-D-mannosamine; CDP-4-dehydro-6-deoxy-D-glucose; GDP-4-dehydro-6-deoxy-D-mannose; CDP-abequose; UDP-L-iduronate; GDP-6-deoxy-D-talose; GDP-6-deoxy-D-mannose; dTDP-6-deoxy-beta-L-talose; dTDP-L-rhamnose; CDP-3,6-dideoxy-D-glucose; CDP-3,6-dideoxy-D-mannose; UDP-alpha-D-galactofuranose; dTDP-4-amino-4,6-dideoxy-D-glucose; CDP-4-dehydro-3,6-dideoxy-D-glucose; dTDP-4-amino-4,6-dideoxy-D-galactose; N-Acetyl-alpha-D-glucosamine 1-phosphate; UDP-N-acetyl-2-amino-2-deoxy-D-glucuronate; UDP-2-acetamido-4-dehydro-2,6-dideoxyglucose; UDP-2-acetamido-4-amino-2,4,6-trideoxy-alpha-D-glucose; dTDP-4-acetamido-4,6-dideoxy-D-glucose; UDP-N-acetyl-D-mannosaminouronate; dTDP-D-fucose; dTDP-4-oxo-6-deoxy-D-glucose; dTDP-3-oxo-6-deoxy-D-glucose; dTDP-3-amino-3,6-dideoxy-D-glucose; UDP-N-acetyl-D-galactosaminuronic acid; CDP-4-dehydro-3,6-dideoxy-D-glucose epimer; CDP-ascarylose; UDP-2,3-diacetamido-2,3-dideoxy-alpha-D-glucuronate; UDP-2,3-diacetamido-2,3-dideoxy-alpha-D-mannuronate; UDP-2-acetamido-2,6-dideoxy-beta-L-arabino-hexos-4-ulose; dTDP-3-amino-3,6-dideoxy-alpha-D-galactopyranose; dTDP-3-dehydro-6-deoxy-alpha-D-galactopyranose; UDP-4-amino-4,6-dideoxy-N-acetyl-beta-L-altrosamine; UDP-2,4-bis(acetamido)-2,4,6-trideoxy-beta-L-altropyranose; 2,4-Bis(acetamido)-2,4,6-trideoxy-beta-L-altropyranose; Pseudaminic acid; CMP-pseudaminic acid; dTDP-3-acetamido-3,6-dideoxy-alpha-D-galactopyranose; UDP-2-acetamido-3-amino-2,3-dideoxy-alpha-D-glucuronate; UDP-2-acetamido-2-deoxy-alpha-D-ribo-hex-3-uluronate; dTDP-4-acetamido-4,6-dideoxy-alpha-D-galactose; GDP-4-dehydro-3,6-dideoxy-alpha-D-mannose; GDP-beta-L-colitose; GDP-4-amino-4,6-dideoxy-alpha-D-mannose; GDP-4-acetamido-4,6-dideoxy-alpha-D-mannose; dTDP-alpha-D-fucofuranose; UDP-2-acetamido-2,6-dideoxy-beta-L-talose; UDP-2-acetamido-2,6-dideoxy-beta-L-lyxo-4-hexulose; UDP-N-acetyl-beta-L-fucosamine; UDP-2-acetamido-2-deoxy-alpha-D-galacturonamide; UDP-2,3-dideoxy-2-acetamido-3-acetamidino-alpha-D-mannuronic acid; UDP-2-acetamido-4-(D-alanylamino)-2,4,6-trideoxy-alpha-D-glucopyranose; UDP-2-acetamido-4-(D-alanylamino)-2,4,6-trideoxy-alpha-D-mannopyranose; 2-Acetamido-4-(D-alanylamino)-2,4,6-trideoxy-D-mannopyranose; 5-N-Acetyl-7-N-(D-alanyl)-legionaminic acid; CMP-5-N-acetyl-7-N-(D-alanyl)-legionaminic acid; UDP-2,4-diacetamido-2,4,6-trideoxy-beta-L-idose; UDP-2,4-diacetamido-2,4,6-trideoxy-beta-L-gulose; 2,4-Diacetamido-2,4,6-trideoxy-beta-L-gulose; 5,7-Diacetamido-3,5,7,9-tetradeoxy-L-glycero-D-galacto-non-2-ulosonic acid; CMP-5,7-diacetamido-3,5,7,9-tetradeoxy-L-glycero-D-galacto-non-2-ulosonic acid; dTDP-3-acetamido-3,6-dideoxy-alpha-D-glucose; UDP-2-acetamido-2,6-dideoxy-beta-L-mannose; UDP-2-acetamido-2,6-dideoxy-beta-L-glucose; UDP-2-acetamido-2,6-dideoxy-alpha-D-galactose; UDP-2-acetamido-2,6-dideoxy-alpha-D-glucose; UDP-2,6-dideoxy-2-acetamidino-beta-L-galactose; UDP-4-amino-4,6-dideoxy-N-acetyl-beta-L-idosamine; GDP-N-formyl-alpha-D-perosamine; UDP-2-acetamido-4-amino-2,4,6-trideoxy-D-galactose; UDP-2-acetamido-2-deoxy-L-altruronic acid

Name of this pathway: O-Antigen nucleotide sugar biosynthesis - Nitrospira sp. KM1
KEGG pathway nif00541
Class: Metabolism > Glycan biosynthesis and metabolism

The O-antigen is a repetitive glycan polymer with a repeat unit of two to six sugar residues, and comprises the outermost and immunogenic domain of the lipopolysaccharide (map00540). Most of the sugar residues are derived from nucleotide sugars and the genes for their biosynthesis seem to be well conserved among Gram-negative bacterial species. They include UDP-sugars synthesized from Glc-1P via UDP-Glc or from GlcNAc-1P via UDP-GlcNAc, GDP-sugars synthesized from Fru-6P via GDP-Man, and dTDP-sugars and CDP-sugars synthesized from Glc-1P via dTDP-Glc and CDP-Glc, respectively. CMP-sugars are also synthesized from UDP-GlcNAc. The O-antigen nucleotide sugar biosynthesis genes often form gene clusters with glycosyltransferase genes and other processing genes such as for translocation and polymerization.

[Modules complete in this genome]
* CMP-KDO biosynthesis, ribulose-5P => CMP-KDO (M00063)
* dTDP-L-Rha biosynthesis, Glc-1P => dTDP-L-Rha (M00793)
* GDP-L-Fuc biosynthesis, GDP-Man => GDP-L-Fuc (M01016)

[Related pathways]
* Amino sugar and nucleotide sugar metabolism
